Trehalose biosynthesis in Aquabacter spiritensis

Class: Glycan biosynthesis. Proteins placed by automatic annotation (unreviewed entries).

Member: alpha,alpha-trehalose-phosphate synthase (UDP-forming) (EC 2.4.1.15). Genes: EDC64_10879 (A0A4R3LTN6)
  D-glucose 6-phosphate + UDP-alpha-D-glucose = alpha,alpha-trehalose 6-phosphate + UDP + H(+) [RHEA:18889]
Member: trehalose-phosphatase (EC 3.1.3.12). Genes: EDC64_10880 (A0A4R3LTT3)
  alpha,alpha-trehalose 6-phosphate + H2O = alpha,alpha-trehalose + phosphate [RHEA:23420]
Other members. Genes: EDC64_104102 (A0A4R3M316)
